D-alanine biosynthesis in Flavobacterium haoranii

Class: Amino-acid biosynthesis. Proteins placed by automatic annotation (unreviewed entries).

Sub-pathway: D-alanine from L-alanine
Step 1 of 1: alanine racemase (EC 5.1.1.1). Genes: SAMN05444337_0761 (A0A1M6DWK4)
  L-alanine = D-alanine [RHEA:20249]
